Organism: Brassica oleracea var. oleracea. Proteins placed by automatic annotation (unreviewed entries).

Member: zeaxanthin epoxidase (EC 1.14.15.21). Genes: Bo9g020440 (A0A0D3E2J4)
  all-trans-zeaxanthin + 4 reduced [2Fe-2S]-[ferredoxin] + 2 O2 + 4 H(+) = all-trans-violaxanthin + 4 oxidized [2Fe-2S]-[ferredoxin] + 2 H2O [RHEA:32443]
Other members. Genes: Bo7g064130 (A0A0D3D896)

Pathway: abscisate biosynthesis (plant hormone biosynthesis) in Brassica oleracea var. oleracea.
